A KEGG organism pathway
Organism: Parasalinivibrio latis (Prokaryotes > Bacteria > other Gammaproteobacteria > Parasalinivibrio)
Derived from the reference map by orthology, which does not show that the pathway is active here.
Only part of this genome's gene assignments is listed here.

Reaction sequence 1 (genes listed for only part of it)
1. L-Aspartate => Iminoaspartate. L-Aspartate + Oxygen <=> Iminoaspartate + Hydrogen peroxide (R00481, EC 1.4.3.16). Catalysed by L-aspartate oxidase: nadB (NF212_02680).
2. Iminoaspartate => Quinolinate. Quinolinate + 2 H2O + Orthophosphate <=> Iminoaspartate + Glycerone phosphate (R04292, EC 2.5.1.72). Catalysed by quinolinate synthase: nadA (NF212_11555).
3. Quinolinate => Nicotinate D-ribonucleotide. Nicotinate D-ribonucleotide + Diphosphate + CO2 <=> Quinolinate + 5-Phospho-alpha-D-ribose 1-diphosphate (R03348, EC 2.4.2.19). Catalysed by nicotinate-nucleotide pyrophosphorylase (carboxylating): nadC (NF212_02135).
4. Nicotinate D-ribonucleotide <=> Deamino-NAD+. Reaction R03005.
5. Deamino-NAD+ => NAD+. ATP + Deamino-NAD+ + Ammonia <=> AMP + Diphosphate + NAD+ (R00189, EC 6.3.1.5). Catalysed by NAD+ synthase: nadE (NF212_24555).

Further reactions
  Succinate semialdehyde => Succinate. Succinate semialdehyde + NAD+ + H2O <=> Succinate + NADH + H+ (R00713, EC 1.2.1.16). Catalysed by succinate-semialdehyde dehydrogenase / glutarate-semialdehyde dehydrogenase: gabD (NF212_04535).
  Succinate semialdehyde => Succinate. Succinate semialdehyde + NADP+ + H2O <=> Succinate + NADPH + H+ (R00714, EC 1.2.1.16, 1.2.1.79). Catalysed by succinate-semialdehyde dehydrogenase / glutarate-semialdehyde dehydrogenase: gabD.
  Nicotinate D-ribonucleotide <=> Nicotinate. Nicotinate D-ribonucleotide + Diphosphate + ADP + Orthophosphate <=> Nicotinate + 5-Phospho-alpha-D-ribose 1-diphosphate + ATP + H2O + H+ (R01724, EC 6.3.4.21). Catalysed by nicotinate phosphoribosyltransferase: pncB (NF212_08575).
  Nicotinate D-ribonucleotide => Nicotinate D-ribonucleoside. Nicotinate D-ribonucleotide + H2O <=> Nicotinate D-ribonucleoside + Orthophosphate (R03346, EC 3.1.3.5). Catalysed by 5'/3'-nucleotidase: surE (NF212_02905); 5'-nucleotidase / UDP-sugar diphosphatase: ushA (NF212_04860), ushA (NF212_07025), nadN (NF212_20605).
  Nicotinate D-ribonucleoside <=> Nicotinate. Nicotinate D-ribonucleoside + Orthophosphate <=> Nicotinate + alpha-D-Ribose 1-phosphate + H+ (R02295, EC 2.4.2.1). Catalysed by purine-nucleoside phosphorylase: deoD (NF212_13875).
  Deamino-NAD+ => Nicotinate D-ribonucleotide. Deamino-NAD+ + H2O <=> AMP + Nicotinate D-ribonucleotide (R03004, EC 3.6.1.22, 3.6.1.9). Catalysed by NAD+ diphosphatase: nudC (NF212_16260); nucleoside triphosphate diphosphatase: mazG (NF212_02870).
  NAD+ => Nicotinamide D-ribonucleotide. NAD+ + H2O <=> AMP + Nicotinamide D-ribonucleotide (R00103, EC 3.6.1.22, 3.6.1.9). Catalysed by NAD+ diphosphatase: nudC; nucleoside triphosphate diphosphatase: mazG.
  NAD+ => NADP+. ATP + NAD+ <=> ADP + NADP+ (R00104, EC 2.7.1.23). Catalysed by NAD+ kinase: nadK (NF212_03795).
  NAD+ <=> NADP+. NADPH + NAD+ <=> NADP+ + NADH (R00112, EC 1.6.1.1). Catalysed by NAD(P) transhydrogenase: sthA (NF212_16435).
  NAD+ <=> NADP+. NADPH + NAD+ + H+ <=> NADP+ + NADH + H+ (R13176, EC 7.1.1.1). Catalysed by proton-translocating NAD(P)+ transhydrogenase subunit beta: pntB (NF212_24590).
  Nicotinamide D-ribonucleotide => Nicotinate D-ribonucleotide. Nicotinamide D-ribonucleotide + H2O <=> Nicotinate D-ribonucleotide + Ammonia (R02322, EC 3.5.1.42). Catalysed by nicotinamide-nucleotide amidase: pncC (NF212_02930).
  Nicotinamide D-ribonucleotide => Nicotinamide-beta-riboside. Nicotinamide D-ribonucleotide + H2O <=> Nicotinamide-beta-riboside + Orthophosphate (R02323, EC 3.1.3.5). Catalysed by 5'/3'-nucleotidase: surE; 5'-nucleotidase / UDP-sugar diphosphatase: ushA, nadN.
  Nicotinamide-beta-riboside <=> Nicotinamide. Nicotinamide-beta-riboside + Orthophosphate <=> Nicotinamide + alpha-D-Ribose 1-phosphate (R02294, EC 2.4.2.1). Catalysed by purine-nucleoside phosphorylase: deoD.

Name of this pathway: Nicotinate and nicotinamide metabolism - Parasalinivibrio latis
KEGG pathway plas00760
Class: Metabolism > Metabolism of cofactors and vitamins
